Target: Serpinb9
Organism: Rattus norvegicus (translated from human by orthology)
Evidence: text mining, prediction, high-throughput screens or automatic expansion of pathway diagrams; not curated as such by hand
Identifier: A0A8I6A0T8

Text-mined or predicted regulation:
1. Transcription factors without a cited paper, each regulates transcription of Serpinb9: A0A8I5ZMQ8, A6IHU9, Fos, Foxa1, Gata3, Mitf, Tfap2c, Zfp263 [PAZAR, DoRothEA confidence D]; A6HC66, Ets1 [ARACNe-GTEx, PAZAR, DoRothEA confidence D]; Egr1 [ENCODE-proximal, PAZAR, DoRothEA confidence D]; Hnf4a [HOCOMOCO, PAZAR, DoRothEA confidence C]